Organism: Niveomyces insectorum RCEF 264. Proteins placed by automatic annotation (unreviewed entries).

Sub-pathway: CO(2) and NH(3) from urea (urease route)
Step 1 of 1: urease (EC 3.5.1.5). Genes: SPI_04209 (A0A167VIT7)
  urea + 2 H2O + H(+) = hydrogencarbonate + 2 NH4(+) [RHEA:20557]

Pathway: urea degradation (nitrogen metabolism) in Niveomyces insectorum RCEF 264.
